XMP biosynthesis via salvage pathway in Paracoccus homiensis

Class: Purine metabolism. Proteins placed by automatic annotation (unreviewed entries).

Sub-pathway: XMP from xanthine
Step 1 of 1: xanthine phosphoribosyltransferase (EC 2.4.2.22); hypoxanthine phosphoribosyltransferase (EC 2.4.2.8). Genes: gpt (SAMN04489858_106225, A0A1I0FHL7)
  XMP + diphosphate = xanthine + 5-phospho-alpha-D-ribose 1-diphosphate [RHEA:10800]
  GMP + diphosphate = guanine + 5-phospho-alpha-D-ribose 1-diphosphate [RHEA:25424]
  IMP + diphosphate = hypoxanthine + 5-phospho-alpha-D-ribose 1-diphosphate [RHEA:17973]
